MapMan bin: Protein biosynthesis > translation elongation > eEF2 mRNA-translocation factor activity > regulatory eEF2 diphthamide-modification > diphthamide synthetase *(DPH6)
Species: Solanum tuberosum
Database: MapMan bin assignment (Mercator4 v7, UniTato)
Identifier: 17.4.2.2.6
Parent bin: Protein biosynthesis > translation elongation > eEF2 mRNA-translocation factor activity > regulatory eEF2 diphthamide-modification

Genes assigned to this bin (4):
- Soltu.DM.04G006960
- Soltu.DM.10G019490
- Soltu.DM.10G019500
- Sotub10g027340
